# rectal benign neoplasm

Organism: Mus musculus
Source: Rat Genome Database disease ontology annotations
Evidence codes: ISO sequence orthology

An intestinal benign neoplasm located in the rectum.

Genes annotated directly (17):
- Apc (APC, WNT signaling pathway regulator): ISO from CTD PMID:11766074
- Atm (ataxia telangiectasia mutated): ISO from ClinVar PMID:11606401
- Cdkn1b (cyclin dependent kinase inhibitor 1B): ISO from CTD PMID:15525823
- Egfr (epidermal growth factor receptor): ISO from CTD PMID:16839708
- Ep300 (E1A binding protein p300): ISO from ClinVar PMID:15706485
- Fos (Fos proto-oncogene, AP-1 transcription factor subunit): ISO PMID:21975339
- Mapk8 (mitogen-activated protein kinase 8): ISO PMID:22199996; ISO PMID:23027623
- Mcc (mutated in colorectal cancers): ISO from CTD PMID:8071957
- Mthfr (methylenetetrahydrofolate reductase): severity, ISO PMID:21865946
- Muc2 (mucin 2): ISO from CTD PMID:12468628
- Nras (Nras proto-oncogene, GTPase): ISO from CTD PMID:3102434
- Pik3ca (phosphatidylinositol-4,5-bisphosphate 3-kinase catalytic subunit alpha): susceptibility, ISO PMID:20622004
- Pik3cb (phosphatidylinositol-4,5-bisphosphate 3-kinase catalytic subunit beta): disease progression, ISO PMID:25473181
- Pmepa1 (prostate transmembrane protein, androgen induced 1): ISO PMID:11568975
- Pole (polymerase (DNA directed), epsilon): ISO from ClinVar PMID:25741868
- Tyms (thymidylate synthase): ISO from CTD PMID:16931962
- Wrap53 (WD repeat containing, antisense to Trp53): treatment, ISO PMID:22805008

Further genes annotated to more specific terms (1):
Ifnb1

Identifier: DOID:1984
Synonyms: neoplasm of rectum; rectal neoplasm; rectal neoplasms; rectal tumor; rectal tumors; rectum neoplasm
Parent terms: is a intestinal benign neoplasm; is a Colorectal Neoplasms
Child terms with annotated genes: anus benign neoplasm (1)
